MapMan bin: RNA processing > RNA 3'-end processing > snRNA maturation > DSP snRNA processing complex > component DSP2
Species: Triticum dicoccoides
Database: MapMan bin assignment (PLAZA 5.0)
Identifier: 16.3.2.1.2
Parent bin: RNA processing > RNA 3'-end processing > snRNA maturation > DSP snRNA processing complex

Genes assigned to this bin (2):
- TRIDC4AG032800
- TRIDC4BG017020
